Organism: Mus musculus (translated from human by orthology)

Regulation collected from pathway and interaction resources:
1. Signalling regulators without a cited paper, each activates [this gene product]: Il4 [Wang]
2. Creb1 (Cyclic AMP-responsive element-binding protein 1) represses transcription of [this gene product] [TFactS; PMID 14973073]
3. E2f4 (Transcription factor E2F4) regulates transcription of [this gene product] [HTRIdb; PMID 17531812]
4. Foxp3 (Forkhead box protein P3) regulates transcription of [this gene product] [HTRIdb; PMID 20554955]

Target: Galnt1
Identifier: O08912
Protein name: Polypeptide N-acetylgalactosaminyltransferase 1